One subsystem of EMBL GEMs Arenibacter latericius DSM 15913, a genome-scale metabolic model of Arenibacter latericius DSM 15913: 3 reactions and 3 genes.
The model file names no subsystems; reactions are grouped by the subsystem or pathway that their identifiers have in BiGG, VMH, KEGG or MetaCyc, so a group may be only a fragment of its pathway.

1. FMNH2 dependent monooxygenase
   Reduced FMN + O2 + Taurine => Aminoacetaldehyde + FMN + H+ + H2O + Sulfite  (cytosol)

2. Aminoacetaldehyde oxidation
   Aminoacetaldehyde + H2O + NAD+ => Glycine + 2 H+ + NADH  (cytosol)
   Genes: WP_026810388.1

3. Sulfite reductase (NADPH2), EC 1.8.1.2
   5 H+ + 3 NADPH + Sulfite => 3 H2O + Hydrogen sulfide + 3 NADP+  (cytosol)
   Genes: WP_026808492.1 and WP_051254364.1

Genes: WP_026810388.1, WP_026808492.1, WP_051254364.1

Subsystem: Sulfur metabolism